Regulon: LPERR04G12420 targets
Species: Leersia perrieri
Database: PlantRegMap
Method: promoter motif matches that lie in conserved elements or pass the FunTFBS conservation filter

Targets with a functional binding site (FunTFBS) (11):
LPERR01G19210, LPERR06G12610, LPERR01G28620, LPERR09G01610, LPERR03G18740, LPERR05G16790, LPERR02G30180, LPERR12G13130, LPERR02G30370, LPERR06G16880, LPERR10G09420

Targets with a motif in a conserved element (35):
EPlLPEG00000001575, EPlLPEG00000001656, LPERR01G01620, LPERR01G04200, LPERR01G21550, LPERR01G29540, LPERR02G08490, LPERR02G20660, LPERR02G21510, LPERR02G30170, LPERR03G05890, LPERR03G10520, LPERR03G10650, LPERR04G11610, LPERR05G13670, LPERR05G18380, LPERR05G18430, LPERR05G22520, LPERR06G00290, LPERR06G02290, LPERR06G11030, LPERR07G02380, LPERR07G19090, LPERR07G20290, LPERR08G03760,
LPERR08G19250, LPERR09G08250, LPERR09G09470, LPERR10G13770, LPERR11G09910, LPERR11G17070, LPERR12G08560, LPERR12G11050, LPERR12G11160, LPERR12G11820
